Tetrahydrofolate interconversion in Rhamnella rubrinervis

Class: One-carbon metabolism. Proteins placed by automatic annotation (unreviewed entries).

Member: glycine hydroxymethyltransferase (EC 2.1.2.1). Genes: FNV43_RR17434 (A0A8K0E456), FNV43_RR17770 (A0A8K0EA16), FNV43_RR18967 (A0A8K0GWU2), FNV43_RR14159 (A0A8K0H2C1), FNV43_RR10918 (A0A8K0H4L3), FNV43_RR01298 (A0A8K0HSB2), FNV43_RR12642 (A0A8K0MIP2)
  (6R)-5,10-methylene-5,6,7,8-tetrahydrofolate + glycine + H2O = (6S)-5,6,7,8-tetrahydrofolate + L-serine [RHEA:15481]
Member: methylenetetrahydrofolate reductase (NADH) (EC 1.5.1.54); methylenetetrahydrofolate reductase [NAD(P)H] (EC 1.5.1.20). Genes: FNV43_RR15307 (A0A8K0E7J4)
  (6S)-5-methyl-5,6,7,8-tetrahydrofolate + NAD(+) = (6R)-5,10-methylene-5,6,7,8-tetrahydrofolate + NADH + H(+) [RHEA:19821]
Member: formate--tetrahydrofolate ligase (EC 6.3.4.3). Genes: FNV43_RR14129 (A0A8K0H2A2)
  (6S)-5,6,7,8-tetrahydrofolate + formate + ATP = (6R)-10-formyltetrahydrofolate + ADP + phosphate [RHEA:20221]
